S-adenosyl-L-methionine biosynthesis in Sphingobium subterraneum

Class: Amino-acid biosynthesis. Proteins placed by automatic annotation (unreviewed entries).

Sub-pathway: S-adenosyl-L-methionine from L-methionine
Step 1 of 1: methionine adenosyltransferase (EC 2.5.1.6). Genes: metK (FHS92_002889, A0A841J467)
  L-methionine + ATP + H2O = S-adenosyl-L-methionine + phosphate + diphosphate [RHEA:21080]
